AGORA2 Campylobacter jejuni CJM1cam: Ubiquinone and other terpenoid-quinone biosynthesis
Organism: Campylobacter jejuni CJM1cam
18 reactions.

reaction | equation | compartment | EC | gene rule | PMID
Chorismate pyruvate lyase | chorismate -> 4-hydroxybenzoate + Pyruvate | cytosol | 4.1.3.40 | - | -
Hydroxybenzoate octaprenyltransferase | 4-hydroxybenzoate + all-trans-Octaprenyl diphosphate -> 3-Octaprenyl-4-hydroxybenzoate + Diphosphate | cytosol | 2.5.1.39 | - | -
Octaprenyl-hydroxybenzoate decarboxylase | 3-Octaprenyl-4-hydroxybenzoate + H+ -> 2-Octaprenylphenol + CO2 | cytosol | 4.1.1.- | - | -
2-Octaprenylphenol hydroxylase (anaerobic) | 2-Octaprenylphenol + 2 ATP + 3 H2O + NAD+ -> 2-Octaprenyl-6-hydroxyphenol + 2 ADP + 3 H+ + NADH + 2 phosphate | cytosol | - | - | -
2-octaprenyl-6-hydroxyphenol methylase | 2-Octaprenyl-6-hydroxyphenol + S-Adenosyl-L-methionine -> 2-Octaprenyl-6-methoxyphenol + S-Adenosyl-L-homocysteine + H+ | cytosol | 2.1.1.222, 2.1.1.64 | - | -
2-octaprenyl-6-methoxyphenol hydroxylase (anaerobic) | 2-Octaprenyl-6-methoxyphenol + 2 ATP + 3 H2O + NAD+ -> 2-Octaprenyl-6-methoxy-1,4-benzoquinol + 2 ADP + 3 H+ + NADH + 2 phosphate | cytosol | 1.14.13.- | - | -
2-Octaprenyl-6-methoxy-benzoquinol methylase | 2-Octaprenyl-6-methoxy-1,4-benzoquinol + S-Adenosyl-L-methionine -> 2-Octaprenyl-3-methyl-6-methoxy- 1,4-benzoquinol + S-Adenosyl-L-homocysteine + H+ | cytosol | 2.1.1.201 | - | -
2-Octaprenyl-3-methyl-6-methoxy-1,4-benzoquinol hydroxylase (anaerobic) | 2-Octaprenyl-3-methyl-6-methoxy- 1,4-benzoquinol + 2 ATP + 3 H2O + NAD+ -> 2-Octaprenyl-3-methyl-5-hydroxy-6-methoxy-1,4-benzoquinol + 2 ADP + 3 H+ + NADH + 2 phosphate | cytosol | 1.14.13.- | - | -
3-Dimethylubiquinonol 3-methyltransferase | 2-Octaprenyl-3-methyl-5-hydroxy-6-methoxy-1,4-benzoquinol + S-Adenosyl-L-methionine -> S-Adenosyl-L-homocysteine + H+ + Ubiquinol-8 | cytosol | 2.1.1.64 | - | -
S-adenosylmethione:2-demthylmenaquinone methyltransferase (menaquinone 7), reversed | S-Adenosyl-L-homocysteine + H+ + Menaquinone 7 -> 2-Demethylmenaquinone 7 + S-Adenosyl-L-methionine | cytosol | 2.1.1.163 | - | -
1,4-dihydroxy-2-naphthoate polyprenyltransferase | 2-Demethylmenaquinone 7 + CO2 + NADH + Diphosphate -> 1,4-Dihydroxy-2-naphthoate + all-trans-Heptaprenyl diphosphate + NAD+ | cytosol | 2.5.1.74 | - | -
1,4-dihydroxy-2-naphthoate octaprenyltransferase | 1,4-Dihydroxy-2-naphthoate + H+ + all-trans-Octaprenyl diphosphate -> 2-Demethylmenaquinol 8 + CO2 + Diphosphate | cytosol | 2.5.1.74 | - | -
S-adenosylmethione:2-demthylmenaquinole methyltransferase (menaquinone 8) | 2-Demethylmenaquinol 8 + S-Adenosyl-L-methionine -> S-Adenosyl-L-homocysteine + H+ + Menaquinol 8 | cytosol | 2.1.1.163 | - | -
2 succinyl 6 hydroxy 2 4 cyclohexadiene 1 carboxylate synthase | 2-Oxoglutarate + H+ + Isochorismate <-> 2-Succinyl-6-hydroxy-2,4-cyclohexadiene-1-carboxylate + CO2 + Pyruvate | cytosol | 4.2.99.20, 2.2.1.9 | - | -
O-succinylbenzoate-CoA synthase | 2-Succinyl-6-hydroxy-2,4-cyclohexadiene-1-carboxylate -> H2O + o-Succinylbenzoate | cytosol | 4.2.1.- | - | -
o-succinylbenzoate-CoA ligase | ATP + CoA + o-Succinylbenzoate -> AMP + Diphosphate + O-Succinylbenzoyl-CoA | cytosol | 6.2.1.26 | - | -
naphthoate synthase | O-Succinylbenzoyl-CoA -> CoA + 1,4-Dihydroxy-2-naphthoate | cytosol | 4.1.3.36 | - | -
isochorismate synthase | chorismate <-> Isochorismate | cytosol | 5.4.99.6 | - | -